One subsystem of EMBL GEMs Aeromonas schubertii WL1483, a genome-scale metabolic model of Aeromonas schubertii WL1483: 15 reactions and 14 genes.
The model file names no subsystems; reactions are grouped by the subsystem or pathway that their identifiers have in BiGG, VMH, KEGG or MetaCyc, so a group may be only a fragment of its pathway.

- Allantoate + H2O ⇌ (-)-Ureidoglycolate + Urea in the cytosol. Allantoate amidinohydrolase  reversible (EC 3.5.3.4), no gene assigned.
- ATP + Alpha-D-Ribose 5-phosphate ⇌ AMP + H+ + 5-Phospho-alpha-D-ribose 1-diphosphate in the cytosol. Phosphoribosylpyrophosphate synthetase (EC 2.7.6.1), encoded by WP_082634752.1.
- ATP + 5-Phospho-alpha-D-ribose 1-diphosphate → Diphosphate + 1-(5-Phosphoribosyl)-ATP in the cytosol. ATP phosphoribosyltransferase (EC 2.4.2.17), encoded by WP_050665912.1.
- H2O + 1-(5-Phosphoribosyl)-ATP → H+ + Diphosphate + 1-(5-Phosphoribosyl)-AMP in the cytosol. Phosphoribosyl-ATP pyrophosphatase (EC 3.6.1.31), encoded by WP_060585570.1.
- H2O + 1-(5-Phosphoribosyl)-AMP → 1-(5-Phosphoribosyl)-5-[(5-phosphoribosylamino)methylideneamino]imidazole-4-carboxamide in the cytosol. Phosphoribosyl-AMP cyclohydrolase (EC 3.5.4.19), encoded by WP_060585570.1.
- 1-(5-Phosphoribosyl)-5-[(5-phosphoribosylamino)methylideneamino]imidazole-4-carboxamide ⇌ 5-[(5-phospho-1-deoxyribulos-1-ylamino)methylideneamino]-1-(5-phosphoribosyl)imidazole-4-carboxamide in the cytosol. 1-(5-phosphoribosyl)-5-[(5-phosphoribosylamino)methylideneamino)imidazole-4-carboxamide isomerase (EC 5.3.1.16), encoded by WP_060585574.1.
- L-Glutamine + 5-[(5-phospho-1-deoxyribulos-1-ylamino)methylideneamino]-1-(5-phosphoribosyl)imidazole-4-carboxamide → 5-Amino-1-(5-Phospho-D-ribosyl)imidazole-4-carboxamide + D-erythro-1-(Imidazol-4-yl)glycerol 3-phosphate + L-Glutamate + H+ in the cytosol. Imidazole-glycerol-3-phosphate synthase (EC 4.1.3.-), encoded by WP_060585572.1 and WP_060585576.1.
- D-erythro-1-(Imidazol-4-yl)glycerol 3-phosphate → H2O + 3-(Imidazol-4-yl)-2-oxopropyl phosphate in the cytosol. Imidazoleglycerol-phosphate dehydratase (EC 4.2.1.19), encoded by WP_060585579.1.
- L-Glutamate + 3-(Imidazol-4-yl)-2-oxopropyl phosphate → 2-Oxoglutarate + L-Histidinol phosphate in the cytosol. Histidinol-phosphate transaminase (EC 2.6.1.9), encoded by WP_060585582.1.
- H2O + L-Histidinol phosphate → L-Histidinol + Phosphate in the cytosol. Histidinol-phosphatase (EC 3.1.3.15), encoded by WP_060585579.1.
- H2O + L-Histidinol + 2 NAD+ → 3 H+ + L-Histidine + 2 NADH in the cytosol. Histidinol dehydrogenase (EC 1.1.1.23), encoded by WP_060585585.1.
- L-Histidine → Ammonium + Urocanate in the cytosol. Histidase r (EC 4.3.1.3), encoded by WP_060583433.1 or WP_060587195.1.
- H2O + Urocanate → 4-Imidazolone-5-propanoate in the cytosol. Urocanase (EC 4.2.1.49), encoded by WP_060583430.1.
- H2O + 4-Imidazolone-5-propanoate → H+ + N-Formimidoyl-L-glutamate in the cytosol. Imidazolonepropionase (EC 3.5.2.7), encoded by WP_060583425.1.
- H+ + H2O + N-Formimidoyl-L-glutamate → L-Glutamate + Formamide in the cytosol. Formimidoylglutamase (EC 3.5.3.8), encoded by WP_060583429.1.

Genes: WP_050665912.1, WP_060583429.1, WP_060583433.1, WP_060587195.1, WP_060585585.1, WP_060585579.1, WP_060585582.1, WP_060585572.1, WP_060585576.1, WP_060583425.1, WP_060585570.1, WP_060585574.1, WP_082634752.1, WP_060583430.1

Subsystem: Histidine metabolism